Lysine biosynthesis - 'Nostoc azollae' 0708
KEGG pathway naz00300
Organism: 'Nostoc azollae' 0708 (Prokaryotes > Bacteria > Cyanobacteriota > Trichormus)
Projected from a reference pathway through KEGG orthologs, so not all of it need apply to this organism.
Class: Metabolism > Amino acid metabolism

Lysine biosynthesis, DAP aminotransferase pathway, aspartate => lysine (module M00527, complete in this genome):
(1) L-Aspartate => 4-Phospho-L-aspartate. ATP + L-Aspartate <=> ADP + 4-Phospho-L-aspartate (R00480, EC 2.7.2.4). Catalysed by aspartate kinase: Aazo_2221.
(2) 4-Phospho-L-aspartate => L-Aspartate 4-semialdehyde. L-Aspartate 4-semialdehyde + Orthophosphate + NADP+ <=> 4-Phospho-L-aspartate + NADPH + H+ (R02291, EC 1.2.1.11). Catalysed by aspartate-semialdehyde dehydrogenase: Aazo_2919.
(3) L-Aspartate 4-semialdehyde => (2S,4S)-4-Hydroxy-2,3,4,5-tetrahydrodipicolinate. L-Aspartate 4-semialdehyde + Pyruvate <=> (2S,4S)-4-Hydroxy-2,3,4,5-tetrahydrodipicolinate + H2O (R10147, EC 4.3.3.7). Catalysed by 4-hydroxy-tetrahydrodipicolinate synthase: Aazo_2918.
(4) (2S,4S)-4-Hydroxy-2,3,4,5-tetrahydrodipicolinate => 2,3,4,5-Tetrahydrodipicolinate. 2,3,4,5-Tetrahydrodipicolinate + NAD+ + H2O <=> (2S,4S)-4-Hydroxy-2,3,4,5-tetrahydrodipicolinate + NADH + H+ (R04198, EC 1.17.1.8). Catalysed by 4-hydroxy-tetrahydrodipicolinate reductase: Aazo_1909. Alternatively: 2,3,4,5-Tetrahydrodipicolinate + NADP+ + H2O <=> (2S,4S)-4-Hydroxy-2,3,4,5-tetrahydrodipicolinate + NADPH + H+ (R04199, EC 1.17.1.8). Catalysed by 4-hydroxy-tetrahydrodipicolinate reductase: Aazo_1909.
(5) 2,3,4,5-Tetrahydrodipicolinate <=> LL-2,6-Diaminoheptanedioate. LL-2,6-Diaminoheptanedioate + 2-Oxoglutarate <=> 2,3,4,5-Tetrahydrodipicolinate + L-Glutamate + H2O (R07613, EC 2.6.1.83). Catalysed by LL-diaminopimelate aminotransferase: Aazo_3357, Aazo_1424.
(6) LL-2,6-Diaminoheptanedioate <=> meso-2,6-Diaminoheptanedioate (R02735, EC 5.1.1.7). Catalysed by diaminopimelate epimerase: Aazo_1418.
(7) meso-2,6-Diaminoheptanedioate => L-Lysine. meso-2,6-Diaminoheptanedioate <=> L-Lysine + CO2 (R00451, EC 4.1.1.20). Catalysed by diaminopimelate decarboxylase: Aazo_4736.

Further reactions:
  N-Succinyl-2-L-amino-6-oxoheptanedioate <=> N-Succinyl-LL-2,6-diaminoheptanedioate. N-Succinyl-LL-2,6-diaminoheptanedioate + 2-Oxoglutarate <=> N-Succinyl-2-L-amino-6-oxoheptanedioate + L-Glutamate (R04475, EC 2.6.1.17). Catalysed by acetylornithine/N-succinyldiaminopimelate aminotransferase: Aazo_3003.
  meso-2,6-Diaminoheptanedioate => UDP-N-acetylmuramoyl-L-alanyl-gamma-D-glutamyl-meso-2,6-diaminopimelate. ATP + UDP-N-acetylmuramoyl-L-alanyl-D-glutamate + meso-2,6-Diaminoheptanedioate <=> ADP + Orthophosphate + UDP-N-acetylmuramoyl-L-alanyl-gamma-D-glutamyl-meso-2,6-diaminopimelate (R02788, EC 6.3.2.13). Catalysed by UDP-N-acetylmuramoyl-L-alanyl-D-glutamate--2,6-diaminopimelate ligase: Aazo_4205.
  UDP-N-acetylmuramoyl-L-alanyl-gamma-D-glutamyl-meso-2,6-diaminopimelate => UDP-N-acetylmuramoyl-L-alanyl-D-glutamyl-6-carboxy-L-lysyl-D-alanyl-D-alanine. ATP + UDP-N-acetylmuramoyl-L-alanyl-gamma-D-glutamyl-meso-2,6-diaminopimelate + D-Alanyl-D-alanine <=> ADP + Orthophosphate + UDP-N-acetylmuramoyl-L-alanyl-D-glutamyl-6-carboxy-L-lysyl-D-alanyl-D-alanine (R04617, EC 6.3.2.10). Catalysed by UDP-N-acetylmuramoyl-tripeptide--D-alanyl-D-alanine ligase: Aazo_0537.
  L-Homoserine <=> L-Aspartate 4-semialdehyde. L-Homoserine + NAD+ <=> L-Aspartate 4-semialdehyde + NADH + H+ (R01773, EC 1.1.1.3). Catalysed by homoserine dehydrogenase: Aazo_4841.
  L-Homoserine <=> L-Aspartate 4-semialdehyde. L-Homoserine + NADP+ <=> L-Aspartate 4-semialdehyde + NADPH + H+ (R01775, EC 1.1.1.3). Catalysed by homoserine dehydrogenase: Aazo_4841.

Compounds on the reference map, across all species:
Acetyl-CoA; 2-Oxoglutarate; L-Lysine; L-Aspartate; L-Homoserine; 2-Oxoadipate; L-Aspartate 4-semialdehyde; N6-(L-1,3-Dicarboxypropyl)-L-lysine; LL-2,6-Diaminoheptanedioate; meso-2,6-Diaminoheptanedioate; L-2-Aminoadipate; (R)-2-Hydroxybutane-1,2,4-tricarboxylate; 4-Phospho-L-aspartate; L-2-Amino-6-oxoheptanedioate; 2,3,4,5-Tetrahydrodipicolinate; (Z)-But-1-ene-1,2,4-tricarboxylate; L-2-Aminoadipate 6-semialdehyde; N6-Acetyl-LL-2,6-diaminoheptanedioate; N-Succinyl-LL-2,6-diaminoheptanedioate; N-Succinyl-2-L-amino-6-oxoheptanedioate; UDP-N-acetylmuramoyl-L-alanyl-gamma-D-glutamyl-meso-2,6-diaminopimelate; UDP-N-acetylmuramoyl-L-alanyl-D-glutamyl-6-carboxy-L-lysyl-D-alanyl-D-alanine; alpha-Aminoadipoyl-S-acyl enzyme; N-Acetyl-L-2-amino-6-oxopimelate; L-2-Aminoadipate adenylate; Homoisocitrate; L-Pyrrolysine; LysW-gamma-L-alpha-aminoadipate; LysW-gamma-L-alpha-aminoadipyl 6-phosphate; LysW-gamma-L-alpha-aminoadipate 6-semialdehyde; LysW-gamma-L-lysine; (2S,4S)-4-Hydroxy-2,3,4,5-tetrahydrodipicolinate; (2R,3R)-3-Methylornithine; (2R,3R)-3-Methylornithinyl-N6-lysine; (2R,3R)-3-Methylglutamyl-5-semialdehyde-N6-lysine

Modules complete in this genome:
  Lysine biosynthesis, DAP aminotransferase pathway, aspartate => lysine (M00527)

Related pathways:
  Glycolysis / Gluconeogenesis; Citrate cycle (TCA cycle); Alanine, aspartate and glutamate metabolism; Glycine, serine and threonine metabolism; Lysine degradation; Peptidoglycan biosynthesis; Pyruvate metabolism
